Lysine biosynthesis in Legionella sainthelensi
Subsystem of 28087.13 (emmamglass/ProbioticsAndWomensHealth), a genome-scale metabolic model of Legionella sainthelensi. It holds 12 reactions and 18 genes.
The model file names no subsystems; reactions are grouped by the subsystem or pathway that their identifiers have in BiGG, VMH, KEGG or MetaCyc, so a group may be only a fragment of its pathway.
The model names genes by KEGG entries, such as lsh:CAB17_08535. These are probably homologs, not this organism's own genes.

reaction | equation | compartment | EC | gene rule | PMID
N-Succinyl-LL-2,6-diaminoheptanedioate amidohydrolase | N-Succinyl-L-2,6-diaminopimelate + H2O <=> LL-2,6-Diaminopimelate + Succinate | cytosol | 3.5.1.18 | lsh:CAB17_08535 or haq:DU484_12625 or pho:PH0265 | -
Ll-Dap Aminotransferase | 2-Oxoglutarate + LL-2,6-Diaminopimelate => tetrahydrodipicolinate + H2O + L-Glutamate + H+ | cytosol | 2.6.1.83 | mpy:Mpsy_0364 | -
2-Aminoadipic Aminotransferase | L-2-Aminoadipate + 2-Oxoglutarate <=> 2-Oxoadipate + L-Glutamate | cytosol | 2.6.1.39 | otk:C6570_02750 | -
N-Succinyl-L-2,6-Diaminoheptanedioate:2-Oxoglutarate Amino-Transferase | 2-Oxoglutarate + N-Succinyl-L-2,6-diaminopimelate <=> N-Succinyl-L-2-amino-6-oxopimelate + L-Glutamate | cytosol | 2.6.1.17 | lsh:CAB17_04590 | -
Succinyl-Coa:2,3,4,5-Tetrahydropyridine-2,6-Dicarboxylate N-Succinyltransferase | H2O + Succinyl-CoA + tetrahydrodipicolinate <=> N-Succinyl-L-2-amino-6-oxopimelate + CoA | cytosol | 2.3.1.117 | lsh:CAB17_08540 | -
(S)-2,3,4,5-tetrahydropyridine-2,6-dicarboxylate:NAD(P)+ oxidoreductase | NAD + tetrahydrodipicolinate <=> Dihydrodipicolinate + NADH + H+ | cytosol | 1.3.1.26 | lsh:CAB17_03145 | -
(S)-2,3,4,5-tetrahydropyridine-2,6-dicarboxylate:NAD(P)+ oxidoreductase | NADP + tetrahydrodipicolinate <=> NADPH + H+ + Dihydrodipicolinate | cytosol | 1.3.1.26 | lsh:CAB17_03145 | -
DAPE | LL-2,6-Diaminopimelate <=> meso-2,6-Diaminopimelate | cytosol | 5.1.1.7 | lsh:CAB17_06815 | -
DAP-decarboxylase | meso-2,6-Diaminopimelate + H+ => L-Lysine + CO2 | cytosol | 4.1.1.20 | lsh:CAB17_09710 or lcj:NCTC11976_01892 | -
N6-(L-1,3-Dicarboxypropyl)-L-Lysine:Nad+ Oxidoreductase (L-Lysine-Forming) | Saccharopine + H2O + NAD <=> NADH + 2-Oxoglutarate + L-Lysine + H+ | cytosol | 1.5.1.7 | bxe:Bxe_A1992 | -
Udp-N-Acetylmuramoyl-L-Alanyl-D-Glutamate:(L)-Meso-2,6-Diaminoheptanedioate Gamma-Ligase (Adp-Forming) | UDP-N-acetylmuramoyl-L-alanyl-D-glutamate + ATP + meso-2,6-Diaminopimelate => UDP-N-acetylmuramoyl-L-alanyl-D-gamma-glutamyl-meso-2-6-diaminopimelate + ADP + Phosphate + H+ | cytosol | 6.3.2.13 | lsh:CAB17_08625 | -
UDP-N-acetylmuramoyl-L-alanyl-D-glutamyl-meso-2,6-diaminopimeloyl-D-alanyl-D-alanine synthetase | Ala-Ala + UDP-N-acetylmuramoyl-L-alanyl-D-gamma-glutamyl-meso-2-6-diaminopimelate + ATP <=> UDP-N-acetylmuramoyl-L-alanyl-D-glutamyl-6-carboxy-L-lysyl-D-alanyl- D-alanine + ADP + Phosphate + H+ | cytosol | 6.3.2.10, 6.3.2.15 | net:Neut_0908 or hmo:HM1_1592 or lsh:CAB17_00600 or dsf:UWK_01734 or halk:CUU95_12670 | -